A KEGG organism pathway
Organism: Mollisia scopiformis (Eukaryotes > Fungi > Ascomycetes > Leotiomycetes)
The steps and any description are KEGG's general ones. This genome's genes are matched to them by orthology.

Genes:
  LY89DRAFT_683984: DNA-directed RNA polymerase II subunit RPB2 [K03010; EC 2.7.7.6]
  LY89DRAFT_16699: DNA-directed RNA polymerase II subunit RPB1 [K03006; EC 2.7.7.6]
  LY89DRAFT_155990: RNA polymerase II subunit 3 [K03011]
  LY89DRAFT_686261: RBP11-like subunits of RNA polymerase [K03008]
  LY89DRAFT_595077: uncharacterized protein [K03012]
  LY89DRAFT_599800: uncharacterized protein [K03015]
  LY89DRAFT_683074: DNA-directed RNA polymerase-like protein II subunit rpb9 [K03017]
  LY89DRAFT_629722: putative DNA-directed RNA polymerase III subunit RPC2 [K03021; EC 2.7.7.6]
  LY89DRAFT_782971: beta and beta-prime subunits of DNA dependent RNA-polymerase [K03018; EC 2.7.7.6]
  LY89DRAFT_594174: RBP11-like subunits of RNA polymerase [K03020]
  LY89DRAFT_714112: putative DNA-directed RNA polymerase I and III subunit Rpc40 [K03027]
  LY89DRAFT_658805: DNA directed RNA polymerase-like protein III subunit Rpc82 [K03023]
  LY89DRAFT_787708: uncharacterized protein [K03026]
  LY89DRAFT_782563: uncharacterized protein [K14721]
  LY89DRAFT_776448: RNA polymerase Rpc34 [K03025]
  LY89DRAFT_621013: uncharacterized protein [K03024]
  LY89DRAFT_786759: RNA polymerase III subunit Rpc25 [K03022]
  LY89DRAFT_648574: DNA-directed RNA polymerase-like protein III subunit RPC9 [K25304]
  LY89DRAFT_680313: DNA-directed RNA polymerase III subunit RPC10 [K03019]
  LY89DRAFT_613368: beta and beta-prime subunits of DNA dependent RNA-polymerase [K03002; EC 2.7.7.6]
  LY89DRAFT_573930: beta and beta-prime subunits of DNA dependent RNA-polymerase [K02999; EC 2.7.7.6]
  LY89DRAFT_374777: uncharacterized protein [K03000]
  LY89DRAFT_643881: uncharacterized protein [K03004]
  LY89DRAFT_682721: RNA polymerase I associated factor, A49-like protein [K03005]
  LY89DRAFT_616916: RPB5 subunit of DNA-directed RNA polymerase [K03013]
  LY89DRAFT_681554: RNA polymerase Rpb6 [K03014]
  LY89DRAFT_661535: DNA-directed RNA polymerases and 3 polypeptide [K03016]
  LY89DRAFT_345210: DNA directed RNA polymerase [K03009]
  LY89DRAFT_604672: putative DNA-directed RNA polymerases I, II, and III subunit RPABC5 [K03007]

Name of this pathway: RNA polymerase - Mollisia scopiformis
KEGG pathway psco03020
Class: Genetic Information Processing > Transcription
